Pathway: Aminoacyl-tRNA biosynthesis - Corynebacterium argentoratense
KEGG pathway caz00970
Organism: Corynebacterium argentoratense (Prokaryotes > Bacteria > Actinomycetota > Corynebacterium)
Projected from a reference pathway through KEGG orthologs, so not all of it need apply to this organism.
Class: Genetic Information Processing > Translation

Reactions:
* L-Tyrosine => L-Tyrosyl-tRNA(Tyr). ATP + L-Tyrosine + tRNA(Tyr) <=> AMP + Diphosphate + L-Tyrosyl-tRNA(Tyr) (R02918, EC 6.1.1.1). Catalysed by tyrosyl-tRNA synthetase: CARG_04415.
* L-Alanine => L-Alanyl-tRNA. ATP + L-Alanine + tRNA(Ala) <=> AMP + Diphosphate + L-Alanyl-tRNA (R03038, EC 6.1.1.7). Catalysed by alanyl-tRNA synthetase: CARG_05315.
* L-Arginine => L-Arginyl-tRNA(Arg). ATP + L-Arginine + tRNA(Arg) <=> AMP + Diphosphate + L-Arginyl-tRNA(Arg) (R03646, EC 6.1.1.19). Catalysed by arginyl-tRNA synthetase: CARG_03875.
* L-Asparaginyl-tRNA(Asn) => L-Aspartyl-tRNA(Asn). L-Asparaginyl-tRNA(Asn) + L-Glutamate + Orthophosphate + ADP <=> L-Aspartyl-tRNA(Asn) + L-Glutamine + ATP + H2O (R04212, EC 6.3.5.6). Catalysed by aspartyl-tRNA(Asn)/glutamyl-tRNA(Gln) amidotransferase subunit A: CARG_03945; aspartyl-tRNA(Asn)/glutamyl-tRNA(Gln) amidotransferase subunit B: CARG_03980; aspartyl-tRNA(Asn)/glutamyl-tRNA(Gln) amidotransferase subunit C: CARG_03940.
* L-Cysteine => L-Cysteinyl-tRNA(Cys). ATP + L-Cysteine + tRNA(Cys) <=> AMP + Diphosphate + L-Cysteinyl-tRNA(Cys) (R03650, EC 6.1.1.16). Catalysed by cysteinyl-tRNA synthetase: CARG_08610.
* Glutaminyl-tRNA => L-Glutamyl-tRNA(Gln). Glutaminyl-tRNA + L-Glutamate + Orthophosphate + ADP <=> L-Glutamyl-tRNA(Gln) + L-Glutamine + ATP + H2O (R03905, EC 6.3.5.7). Catalysed by aspartyl-tRNA(Asn)/glutamyl-tRNA(Gln) amidotransferase subunit A: CARG_03945; aspartyl-tRNA(Asn)/glutamyl-tRNA(Gln) amidotransferase subunit B: CARG_03980; aspartyl-tRNA(Asn)/glutamyl-tRNA(Gln) amidotransferase subunit C: CARG_03940.
* Glycine => Glycyl-tRNA(Gly). ATP + Glycine + tRNA(Gly) <=> AMP + Diphosphate + Glycyl-tRNA(Gly) (R03654, EC 6.1.1.14). Catalysed by glycyl-tRNA synthetase: CARG_07130.
* L-Histidine => L-Histidyl-tRNA(His). ATP + L-Histidine + tRNA(His) <=> AMP + Diphosphate + L-Histidyl-tRNA(His) (R03655, EC 6.1.1.21). Catalysed by histidyl-tRNA synthetase: CARG_05350.
* L-Isoleucine => L-Isoleucyl-tRNA(Ile). ATP + L-Isoleucine + tRNA(Ile) <=> AMP + Diphosphate + L-Isoleucyl-tRNA(Ile) (R03656, EC 6.1.1.5). Catalysed by isoleucyl-tRNA synthetase: ileS (CARG_06615).
* L-Leucine => L-Leucyl-tRNA. ATP + L-Leucine + tRNA(Leu) <=> AMP + Diphosphate + L-Leucyl-tRNA (R03657, EC 6.1.1.4). Catalysed by leucyl-tRNA synthetase: CARG_09545.
* L-Lysine => L-Lysyl-tRNA. ATP + L-Lysine + tRNA(Lys) <=> AMP + Diphosphate + L-Lysyl-tRNA (R03658, EC 6.1.1.6). Catalysed by lysyl-tRNA synthetase, class II: CARG_08685.
* L-Methionine => L-Methionyl-tRNA. ATP + L-Methionine + tRNA(Met) <=> AMP + Diphosphate + L-Methionyl-tRNA (R03659, EC 6.1.1.10). Catalysed by methionyl-tRNA synthetase: CARG_02905.
* L-Methionyl-tRNA + 10-Formyltetrahydrofolate <=> Tetrahydrofolate + N-Formylmethionyl-tRNA (R03940, EC 2.1.2.9). Catalysed by methionyl-tRNA formyltransferase: CARG_05170.
* L-Phenylalanine => L-Phenylalanyl-tRNA(Phe). ATP + L-Phenylalanine + tRNA(Phe) <=> AMP + Diphosphate + L-Phenylalanyl-tRNA(Phe) (R03660, EC 6.1.1.20). Catalysed by phenylalanyl-tRNA synthetase alpha chain: CARG_04330; phenylalanyl-tRNA synthetase beta chain: CARG_04335.
* L-Proline => L-Prolyl-tRNA(Pro). ATP + L-Proline + tRNA(Pro) <=> AMP + Diphosphate + L-Prolyl-tRNA(Pro) (R03661, EC 6.1.1.15). Catalysed by prolyl-tRNA synthetase: CARG_05880.
* L-Serine => L-Seryl-tRNA(Ser). ATP + L-Serine + tRNA(Ser) <=> AMP + Diphosphate + L-Seryl-tRNA(Ser) (R03662, EC 6.1.1.11). Catalysed by seryl-tRNA synthetase: CARG_09285.
* L-Threonine => L-Threonyl-tRNA(Thr). ATP + L-Threonine + tRNA(Thr) <=> AMP + Diphosphate + L-Threonyl-tRNA(Thr) (R03663, EC 6.1.1.3). Catalysed by threonyl-tRNA synthetase: thrS (CARG_05455).
* L-Tryptophan => L-Tryptophanyl-tRNA(Trp). ATP + L-Tryptophan + tRNA(Trp) <=> AMP + Diphosphate + L-Tryptophanyl-tRNA(Trp) (R03664, EC 6.1.1.2). Catalysed by tryptophanyl-tRNA synthetase: CARG_07825.
* L-Valine => L-Valyl-tRNA(Val). ATP + L-Valine + tRNA(Val) <=> AMP + Diphosphate + L-Valyl-tRNA(Val) (R03665, EC 6.1.1.9). Catalysed by valyl-tRNA synthetase: CARG_07555.
* L-Aspartate => L-Aspartyl-tRNA(Asp). tRNA(Asp) + L-Aspartate + ATP <=> L-Aspartyl-tRNA(Asp) + Diphosphate + AMP (R05577, EC 6.1.1.12). Catalysed by aspartyl-tRNA synthetase: aspS (CARG_05330).
* L-Glutamate => L-Glutamyl-tRNA(Glu). tRNA(Glu) + L-Glutamate + ATP <=> L-Glutamyl-tRNA(Glu) + Diphosphate + AMP (R05578, EC 6.1.1.17). Catalysed by glutamyl-tRNA synthetase: CARG_00435, CARG_04115.
* L-Serine => L-Seryl-tRNA(Sec). ATP + L-Serine + tRNA(Sec) <=> AMP + Diphosphate + L-Seryl-tRNA(Sec) (R08218, EC 6.1.1.11). Catalysed by seryl-tRNA synthetase: CARG_09285.

Other genes on the map:
* CARG_00050: tRNA-Ala [K14218]
* CARG_08230: tRNA-Ala [K14218]
* CARG_00410: tRNA-Arg [K14219]
* CARG_00415: tRNA-Arg [K14219]
* CARG_02710: tRNA-Arg [K14219]
* CARG_03850: tRNA-Arg [K14219]
* CARG_07680: tRNA-Arg [K14219]
* CARG_07085: tRNA-Asn [K14220]
* CARG_08340: tRNA-Asp [K14221]
* CARG_08345: tRNA-Asp [K14221]
* CARG_05495: tRNA-Cys [K14222]
* CARG_03310: tRNA-Gln [K14223]
* CARG_04120: tRNA-Gln [K14223]
* CARG_04125: tRNA-Glu [K14224]
* CARG_04135: tRNA-Glu [K14224]
* CARG_08350: tRNA-Glu [K14224]
* CARG_05480: tRNA-Gly [K14225]
* CARG_05490: tRNA-Gly [K14225]
* CARG_05505: tRNA-Gly [K14225]
* CARG_07600: tRNA-Gly [K14225]
* CARG_09085: tRNA-Gly [K14225]
* CARG_01650: tRNA-His [K14226]
* CARG_00045: tRNA-Ile [K14227]
* CARG_00175: tRNA-Leu [K14228]
* CARG_01590: tRNA-Leu [K14228]
* CARG_03385: tRNA-Leu [K14228]
* CARG_04240: tRNA-Leu [K14228]
* CARG_04915: tRNA-Leu [K14228]
* CARG_01645: tRNA-Lys [K14229]
* CARG_08360: tRNA-Lys [K14229]
* CARG_01120: tRNA-Met [K14230]
* CARG_02085: tRNA-Met [K14230]
* CARG_07090: tRNA-Met [K14230]
* CARG_08335: tRNA-Phe [K14231]
* CARG_00580: tRNA-Pro [K14232]
* CARG_04545: tRNA-Pro [K14232]
* CARG_07595: tRNA-Pro [K14232]
* CARG_00365: tRNA-Ser [K14233]
* CARG_00375: tRNA-Ser [K14233]
* CARG_00405: tRNA-Ser [K14233]
* CARG_00440: tRNA-Ser [K14233]
* CARG_00785: tRNA-Thr [K14234]
* CARG_01115: tRNA-Thr [K14234]
* CARG_08565: tRNA-Thr [K14234]
* CARG_01125: tRNA-Trp [K14235]
* CARG_01110: tRNA-Tyr [K14236]
* CARG_05475: tRNA-Val [K14237]
* CARG_05485: tRNA-Val [K14237]
* CARG_05500: tRNA-Val [K14237]
* CARG_07025: tRNA-Val [K14237]
